Organism: Ornithorhynchus anatinus. Proteins placed by automatic annotation (unreviewed entries).

Sub-pathway: dimethylallyl diphosphate from isopentenyl diphosphate
Step 1 of 1: isopentenyl-diphosphate Delta-isomerase (EC 5.3.3.2). Genes: IDI1 (A0A6I8N5G2)
  isopentenyl diphosphate = dimethylallyl diphosphate [RHEA:23284]

Pathway: dimethylallyl diphosphate biosynthesis (isoprenoid biosynthesis) in Ornithorhynchus anatinus.
